Tricarboxylic acid cycle in Litoreibacter roseus

Class: Carbohydrate metabolism. Proteins placed by automatic annotation (unreviewed entries).

Sub-pathway: isocitrate from oxaloacetate
Step 1 of 2: citrate synthase (unknown stereospecificity) (EC 2.3.3.16); citrate (Si)-synthase (EC 2.3.3.1). Genes: gltA (KIN_39240, A0A6N6JLV2)
  oxaloacetate + acetyl-CoA + H2O = citrate + CoA + H(+) [RHEA:16845]
Step 2 of 2: aconitate hydratase (EC 4.2.1.3); 2-methylisocitrate dehydratase (EC 4.2.1.99). Genes: KIN_07180 (A0A6N6JC43)
  citrate = D-threo-isocitrate [RHEA:10336]
  (2S,3R)-3-hydroxybutane-1,2,3-tricarboxylate = 2-methyl-cis-aconitate + H2O [RHEA:17941]

Sub-pathway: succinate from succinyl-CoA (ligase route)
Step 1 of 1: succinate--CoA ligase (ADP-forming) (EC 6.2.1.5); succinate--CoA ligase (GDP-forming) (EC 6.2.1.4). Genes: sucD (KIN_03290, A0A6N6JAP3)
  succinate + ATP + CoA = succinyl-CoA + ADP + phosphate [RHEA:17661]
  GTP + succinate + CoA = succinyl-CoA + GDP + phosphate [RHEA:22120]
Step 1 of 1: succinate--CoA ligase (ADP-forming) (EC 6.2.1.5); succinate--CoA ligase (GDP-forming) (EC 6.2.1.4); malate--CoA ligase (EC 6.2.1.9). Genes: sucC (KIN_03310, A0A6N6JB82)
  succinate + ATP + CoA = succinyl-CoA + ADP + phosphate [RHEA:17661]
  GTP + succinate + CoA = succinyl-CoA + GDP + phosphate [RHEA:22120]
  (S)-malate + ATP + CoA = (S)-malyl-CoA + ADP + phosphate [RHEA:26193]

Sub-pathway: fumarate from succinate (eukaryal route)
Step 1 of 1: succinate dehydrogenase (EC 1.3.5.1). Genes: sdhA (KIN_03590, A0A6N6JAS5), sdhB (KIN_03620, A0A6N6JD98)
  a quinone + succinate = fumarate + a quinol [RHEA:40523]

Sub-pathway: (S)-malate from fumarate
Step 1 of 1: fumarate hydratase (EC 4.2.1.2). Genes: fumC (KIN_37470, A0A6N6JK26)
  (S)-malate = fumarate + H2O [RHEA:12460]

Not placed at a step:
Other members. Genes: KIN_03580 (A0A6N6JB51), KIN_11760 (A0A6N6JFW3)
